MapMan bin: Protein biosynthesis > translation initiation > mRNA loading > eIF4F mRNA unwinding complex > component eIF4E
Species: Petunia axillaris
Database: MapMan bin assignment (PLAZA 5.0)
Identifier: 17.4.2.3.1
Parent bin: Protein biosynthesis > translation initiation > mRNA loading > eIF4F mRNA unwinding complex

Genes assigned to this bin (2):
- Peaxi162Scf00899g00039
- Peaxi162Scf00121g10119
